KBase model GCF_000340825.1: superpathway of chorismate metabolism
Organism: Candidatus Kinetoplastidibacterium crithidiae TCC036E
3 reactions and 1 gene.
The model file names no subsystems; reactions are grouped by the subsystem or pathway that their identifiers have in BiGG, VMH, KEGG or MetaCyc, so a group may be only a fragment of its pathway.

1. GTP 7,8-8,9-dihydrolase, EC 3.5.4.16
   H2O + GTP → Formate + H+ + 7,8-Dihydroneopterin 3'-triphosphate  (cytosol)
   Genes: CDEE_RS01980
   KEGG R00424

2. 1,4-dihydroxy-2-naphthoate octaprenyltransferase, EC 2.5.1.74
   1-4-Dihydroxy-2-naphthoate + Farnesylfarnesylgeraniol → CO2 + PPi + 2-Demethylmenaquinol 8  (cytosol)

3. S-adenosylmethione:2-demthylmenaquinole methyltransferase (menaquinone 8), EC 2.1.1.163
   S-Adenosyl-L-methionine + 2-Demethylmenaquinol 8 → S-Adenosyl-homocysteine + H+ + Menaquinol 8  (cytosol)